Pathway: Biosynthesis of siderophore group nonribosomal peptides - Mycolicibacterium fortuitum
KEGG pathway mft01053
Organism: Mycolicibacterium fortuitum (Prokaryotes > Bacteria > Actinomycetota > Mycolicibacterium)
Derived from the reference map by orthology, which does not show that the pathway is active here.
Class: Metabolism > Metabolism of terpenoids and polyketides

Reactions:
- Chorismate <=> Isochorismate (R01717, EC 5.4.4.2). Catalysed by isochorismate synthase: XA26_19310.
- 2,3-Dihydroxybenzoate => Enterochelin. 6 ATP + 3 2,3-Dihydroxybenzoate + 3 L-Serine <=> Enterochelin + 6 AMP + 6 Diphosphate (R07644, EC 6.3.2.14). Catalysed by enterobactin synthetase component D / holo-[acyl-carrier protein] synthase: XA26_25490.
- Isochorismate => Salicylate. Isochorismate <=> Salicylate + Pyruvate (R06602, EC 4.2.99.21). Catalysed by salicylate synthetase: mbtI (XA26_39320).

Other genes on the map:
- /: holo-[acyl-carrier protein] synthase [EC:6.3.2.14 2.7.8.7]
- XA26_39290: 2,3-dihydroxybenzoate-AMP ligase [K04787; EC 6.3.2.-]
- XA26_39280: Phenyloxazoline synthase MbtB [K04788]
- XA26_39230: Long-chain-fatty-acid--CoA ligase [K04789]
- XA26_39250: Malonyl CoA-acyl carrier protein transacylase [K04790]
- mbtD (XA26_39240): MbtD [K04791]
- XA26_39220: Long-chain-fatty-acid--CoA ligase [K04792]
- XA26_39210: L-lysine 6-monooxygenase MbtG [K04793]
